One subsystem of EMBL GEMs Desulfurispora thermophila DSM 16022, a genome-scale metabolic model of Desulfurispora thermophila DSM 16022: 8 reactions and 2 genes.
The model file names no subsystems; reactions are grouped by the subsystem or pathway that their identifiers have in BiGG, VMH, KEGG or MetaCyc, so a group may be only a fragment of its pathway.

reaction | equation | compartment | EC | gene rule | PMID
3,4DHBZt2 | 3,4-Dihydroxybenzoate [extracellular space] ⇌ 3,4-Dihydroxybenzoate [periplasm] | several | - | - | -
3-methylbutanoic acid transport via diffusion (extracellular to periplasm) | 3-Methylbutanoic acid [extracellular space] ⇌ 3-Methylbutanoic acid [periplasm] | several | - | WP_018086505.1 | -
4-Hydroxybenzoate transport (extracellular) | 4-Hydroxybenzoate [extracellular space] ⇌ 4-Hydroxybenzoate [periplasm] | several | - | WP_018086505.1 | -
Arsenate transporter (extracellular to periplasm) | Arsenate [extracellular space] ⇌ Arsenate [periplasm] | several | - | WP_018086505.1 | -
Guanine transport via diffusion (extracellular to periplasm) | Guanine [extracellular space] ⇌ Guanine [periplasm] | several | - | WP_018086505.1 | -
4-hydroxyphenylacetate transport via diffusion (extracellular to periplasm) | 4-Hydroxyphenylacetate [extracellular space] ⇌ 4-Hydroxyphenylacetate [periplasm] | several | - | WP_018086717.1 | -
Oxalate:Formate antiporter (extracellular to periplasm) | Oxalate [extracellular space] ⇌ Oxalate [periplasm] | several | - | WP_018086505.1 | -
Propanol transport via diffusion (extracellular to periplasm) | 1-Propanol [extracellular space] ⇌ 1-Propanol [periplasm] | several | - | WP_018086505.1 | -

Subsystem: Transport, Outer Membrane